Urea degradation in Stappia taiwanensis

Class: Nitrogen metabolism. Proteins placed by automatic annotation (unreviewed entries).

Sub-pathway: CO(2) and NH(3) from urea (urease route)
Step 1 of 1: urease (EC 3.5.1.5). Genes: ureB (H1W37_14415, A0A838XQV6), ureC (H1W37_14425, A0A838XSZ1), ureA (H1W37_14410, A0A838Y0U2)
  urea + 2 H2O + H(+) = hydrogencarbonate + 2 NH4(+) [RHEA:20557]
